Acetobacter pasteurianus IFO 3283-26
====================================

Carbohydrate-active enzymes of this genome, by CAZy family (locus or protein name [GenBank protein]).
Taxonomy ID: 634456
Lineage: cellular organisms; Bacteria; Pseudomonadati; Pseudomonadota; Alphaproteobacteria; Acetobacterales; Acetobacteraceae; Acetobacter; Acetobacter pasteurianus
Glycoside Hydrolases (GH) in 17 proteins; GlycosylTransferases (GT) in 44 proteins; Carbohydrate Esterases (CE) in 3 proteins; Carbohydrate-Binding Modules (CBM) in 5 proteins

GH13
  APA26_20790 [BAI12397.1]
GH20
  APA26_04270 [BAI10772.1]
GH23
  APA26_04000 [BAI10745.1]
  APA26_23030 [BAI12611.1]
  APA26_12090 [BAI11552.1]
  APA26_22950 [BAI12603.1]
  APA26_25460 [BAI12843.1]
GH24
  APA26_19980 [BAI12316.1]
GH37
  APA26_12690 [BAI11611.1]
GH94
  APA26_13220 [BAI11664.1]
GH103
  APA26_11420 [BAI11485.1]
GH186
  APA26_00470 (MdoG) [BAI10398.1]
GHnc
  APA26_42740 [BAI13252.1]
GT2
  APA26_00480 (MdoH) [BAI10399.1]
  APA26_01990 [BAI10547.1]
  APA26_02460 [BAI10592.1]
  APA26_15510 [BAI11885.1]
  APA26_16880 [BAI12013.1]
  APA26_17550 [BAI12079.1]
  APA26_17560 [BAI12080.1]
  APA26_17600 [BAI12084.1]
  APA26_21220 [BAI12433.1]
  APA26_24580 [BAI12757.1]
  APA26_25940 [BAI12884.1]
GT2+GT4
  APA26_02360 [BAI10582.1]
GT2+GTnc
  APA26_24440 [BAI12744.1]
GT4
  APA26_08730 [BAI11214.1]
  APA26_17350 [BAI12059.1]
  APA26_19330 [BAI12254.1]
  APA26_19710 [BAI12291.1]
  APA26_24420 [BAI12742.1]
  APA26_25840 [BAI12874.1]
  APA26_25970 [BAI12887.1]
  APA26_41620 [BAI13140.1]
  APA26_17650 [BAI12087.1]
  APA26_19340 [BAI12255.1]
GT4+GT2
  APA26_26490 [BAI12937.1]
GT4+GT4
  APA26_26470 [BAI12935.1]
GT5
  APA26_20820 [BAI12400.1]
GT9
  APA26_19690 [BAI12289.1]
  APA26_17340 [BAI12058.1]
GT17+CBM47
  APA26_18270 [BAI12149.1]
GT19
  APA26_17390 [BAI12063.1]
GT20
  APA26_02340 [BAI10580.1]
GT21
  APA26_03950 [BAI10740.1]
GT28
  APA26_18990 [BAI12220.1]
GT30
  APA26_11670 [BAI11510.1]
GT51
  APA26_00650 [BAI10416.1]
GT84+GH189
  APA26_13210 (fragment) [BAI11663.1]
GT112
  APA26_01510 [BAI10500.1]
  APA26_04310 [BAI10776.1]
GT119
  APA26_00720 (RodA) [BAI10423.1]
  APA26_18980 (FtsW) [BAI12219.1]
GTnc
  APA26_03500 [BAI10695.1]
CE4
  APA26_12940 [BAI11636.1]
CE9
  APA26_00490 [BAI10400.1]
CE11
  APA26_19060 [BAI12227.1]
CBM47
  APA26_08870 [BAI11228.1]
CBM48+GH13
  APA26_20800 [BAI12398.1]
  APA26_20810 [BAI12399.1]
  APA26_20830 [BAI12401.1]